MapMan bin: Photosynthesis > calvin cycle > ribulose-1,5-bisphosphat carboxylase/oxygenase (RuBisCo) activity > RuBisCo regulation > rbcL-mRNA stability factor (MRL1)
Species: Gossypium hirsutum
Database: MapMan bin assignment (PLAZA 5.0)
Identifier: 1.2.1.3.5
Parent bin: Photosynthesis > calvin cycle > ribulose-1,5-bisphosphat carboxylase/oxygenase (RuBisCo) activity > RuBisCo regulation

Genes assigned to this bin (2):
- Gohir.A13G098800
- Gohir.D13G094700
